A KEGG organism pathway
Organism: Pseudomonas rhizophila (Prokaryotes > Bacteria > other Gammaproteobacteria > Pseudomonas)
Projected from a reference pathway through KEGG orthologs, so not all of it need apply to this organism.

## Reaction sequence 1
Step 1: Pyruvate => (S)-2-Acetolactate. (S)-2-Acetolactate + CO2 <=> 2 Pyruvate (R00226, EC 2.2.1.6). Catalysed by acetolactate synthase I/II/III large subunit: CRX69_22745, CRX69_09605; acetolactate synthase I/III small subunit: CRX69_22740.
Step 2: (S)-2-Acetolactate <=> 3-Hydroxy-3-methyl-2-oxobutanoic acid (R05071, EC 1.1.1.86). Catalysed by ketol-acid reductoisomerase: CRX69_22735.
Step 3: 3-Hydroxy-3-methyl-2-oxobutanoic acid <=> (R)-2,3-Dihydroxy-3-methylbutanoate. (R)-2,3-Dihydroxy-3-methylbutanoate + NADP+ <=> 3-Hydroxy-3-methyl-2-oxobutanoic acid + NADPH + H+ (R04440, EC 1.1.1.86). Catalysed by ketol-acid reductoisomerase: CRX69_22735.
Alternative to steps 2-3: (S)-2-Acetolactate => (R)-2,3-Dihydroxy-3-methylbutanoate. (R)-2,3-Dihydroxy-3-methylbutanoate + NADP+ <=> (S)-2-Acetolactate + NADPH + H+ (R04439, EC 1.1.1.86). Catalysed by ketol-acid reductoisomerase: CRX69_22735.
Step 4: (R)-2,3-Dihydroxy-3-methylbutanoate => 3-Methyl-2-oxobutanoic acid. (R)-2,3-Dihydroxy-3-methylbutanoate <=> 3-Methyl-2-oxobutanoic acid + H2O (R04441, EC 4.2.1.9). Catalysed by dihydroxy-acid dehydratase: CRX69_00925, CRX69_21220.
Step 5: 3-Methyl-2-oxobutanoic acid => L-Valine. L-Valine + 2-Oxoglutarate <=> 3-Methyl-2-oxobutanoic acid + L-Glutamate (R01214, EC 2.6.1.42). Catalysed by branched-chain amino acid aminotransferase: CRX69_20205.
Step 6: New starting compound: 2-Oxobutanoate => (S)-2-Aceto-2-hydroxybutanoate. Pyruvate + 2-Oxobutanoate <=> (S)-2-Aceto-2-hydroxybutanoate + CO2 (R08648, EC 2.2.1.6). Catalysed by acetolactate synthase I/II/III large subunit: CRX69_22745, CRX69_09605; acetolactate synthase I/III small subunit: CRX69_22740.
Step 7: (S)-2-Aceto-2-hydroxybutanoate <=> (R)-3-Hydroxy-3-methyl-2-oxopentanoate (R05069, EC 1.1.1.86). Catalysed by ketol-acid reductoisomerase: CRX69_22735.
Step 8: (R)-3-Hydroxy-3-methyl-2-oxopentanoate <=> (R)-2,3-Dihydroxy-3-methylpentanoate. (R)-2,3-Dihydroxy-3-methylpentanoate + NADP+ <=> (R)-3-Hydroxy-3-methyl-2-oxopentanoate + NADPH + H+ (R05068, EC 1.1.1.86). Catalysed by ketol-acid reductoisomerase: CRX69_22735.
Step 9: (R)-2,3-Dihydroxy-3-methylpentanoate => (S)-3-Methyl-2-oxopentanoic acid. (R)-2,3-Dihydroxy-3-methylpentanoate <=> (S)-3-Methyl-2-oxopentanoic acid + H2O (R05070, EC 4.2.1.9). Catalysed by dihydroxy-acid dehydratase: CRX69_00925, CRX69_21220.
Step 10: (S)-3-Methyl-2-oxopentanoic acid => L-Isoleucine. L-Isoleucine + 2-Oxoglutarate <=> (S)-3-Methyl-2-oxopentanoic acid + L-Glutamate (R02199, EC 2.6.1.42). Catalysed by branched-chain amino acid aminotransferase: CRX69_20205.

## Reaction sequence 2
Step 1: 3-Methyl-2-oxobutanoic acid + Acetyl-CoA => alpha-Isopropylmalate. alpha-Isopropylmalate + CoA <=> Acetyl-CoA + 3-Methyl-2-oxobutanoic acid + H2O (R01213, EC 2.3.3.13). Catalysed by 2-isopropylmalate synthase: leuA (CRX69_03275).
Step 2: alpha-Isopropylmalate <=> (2R,3S)-3-Isopropylmalate. alpha-Isopropylmalate <=> 2-Isopropylmaleate + H2O (R03968, EC 4.2.1.33). Catalysed by 3-isopropylmalate/(R)-2-methylmalate dehydratase large subunit: leuC (CRX69_14390), leuC (CRX69_21055); 3-isopropylmalate/(R)-2-methylmalate dehydratase small subunit: leuD (CRX69_14395), leuD (CRX69_21060). Then: (2R,3S)-3-Isopropylmalate <=> 2-Isopropylmaleate + H2O (R04001, EC 4.2.1.33). Catalysed by 3-isopropylmalate/(R)-2-methylmalate dehydratase large subunit: leuC; 3-isopropylmalate/(R)-2-methylmalate dehydratase small subunit: leuD.
Step 3: (2R,3S)-3-Isopropylmalate => 4-Methyl-2-oxopentanoate. (2R,3S)-3-Isopropylmalate + NAD+ <=> (2S)-2-Isopropyl-3-oxosuccinate + NADH + H+ (R04426, EC 1.1.1.85). Catalysed by 3-isopropylmalate dehydrogenase: leuB (CRX69_14405). Then: 4-Methyl-2-oxopentanoate + CO2 <=> (2S)-2-Isopropyl-3-oxosuccinate (R01652). Non-enzymatic.

## Reaction sequence 3 (genes listed for only part of it)
Step 1: Pyruvate => (R)-2-Methylmalate. Reaction R07399. No gene is listed for this step.
Step 2: (R)-2-Methylmalate => 2-Methylmaleate. (R)-2-Methylmalate <=> 2-Methylmaleate + H2O (R03896, EC 4.2.1.35). Catalysed by 3-isopropylmalate/(R)-2-methylmalate dehydratase large subunit: leuC; 3-isopropylmalate/(R)-2-methylmalate dehydratase small subunit: leuD.
Step 3: 2-Methylmaleate => D-erythro-3-Methylmalate. 2-Methylmaleate + H2O <=> D-erythro-3-Methylmalate (R03898, EC 4.2.1.35). Catalysed by 3-isopropylmalate/(R)-2-methylmalate dehydratase large subunit: leuC; 3-isopropylmalate/(R)-2-methylmalate dehydratase small subunit: leuD.
Step 4: D-erythro-3-Methylmalate => 2-Oxobutanoate. 2-Oxobutanoate + CO2 + NADH + H+ <=> D-erythro-3-Methylmalate + NAD+ (R00994, EC 1.1.1.85). Catalysed by 3-isopropylmalate dehydrogenase: leuB.

## Further reactions
L-Threonine => 2-Oxobutanoate. L-Threonine <=> 2-Oxobutanoate + Ammonia (R00996, EC 4.3.1.19). Catalysed by threonine dehydratase: ilvA (CRX69_25415), CRX69_08875, ilvA (CRX69_17165), CRX69_21335.
3-Methyl-2-oxobutanoic acid <=> L-Valine. L-Valine + Pyruvate <=> 3-Methyl-2-oxobutanoic acid + L-Alanine (R01215, EC 2.6.1.66). Catalysed by alanine-synthesizing transaminase: CRX69_13355.
3-Methyl-2-oxobutanoic acid => L-Valine. L-Valine + H2O + NAD+ <=> 3-Methyl-2-oxobutanoic acid + Ammonia + NADH + H+ (R01434, EC 1.4.1.9). Catalysed by leucine dehydrogenase: CRX69_08710.
(S)-3-Methyl-2-oxopentanoic acid => L-Isoleucine. L-Isoleucine + NAD+ + H2O <=> (S)-3-Methyl-2-oxopentanoic acid + Ammonia + NADH + H+ (R02196, EC 1.4.1.9). Catalysed by leucine dehydrogenase: CRX69_08710.
L-Leucine <=> 4-Methyl-2-oxopentanoate. L-Leucine + H2O + NAD+ <=> 4-Methyl-2-oxopentanoate + Ammonia + NADH + H+ (R01088, EC 1.4.1.9). Catalysed by leucine dehydrogenase: CRX69_08710.
L-Leucine <=> 4-Methyl-2-oxopentanoate. L-Leucine + 2-Oxoglutarate <=> 4-Methyl-2-oxopentanoate + L-Glutamate (R01090, EC 2.6.1.42). Catalysed by branched-chain amino acid aminotransferase: CRX69_20205.

Name of this pathway: Valine, leucine and isoleucine biosynthesis - Pseudomonas rhizophila
KEGG pathway prhz00290
Class: Metabolism > Amino acid metabolism

## Modules complete in this genome
Valine/isoleucine biosynthesis, pyruvate => valine / 2-oxobutanoate => isoleucine (M00019)
Isoleucine biosynthesis, threonine => 2-oxobutanoate => isoleucine (M00570)
Leucine biosynthesis, 2-oxoisovalerate => 2-oxoisocaproate (M00432)
